Taurine and hypotaurine metabolism - Mycolicibacterium crocinum
KEGG pathway mcro00430
Organism: Mycolicibacterium crocinum (Prokaryotes > Bacteria > Actinomycetota > Mycolicibacterium)
The steps and any description are KEGG's general ones. This genome's genes are matched to them by orthology.
Class: Metabolism > Metabolism of other amino acids

Phosphate acetyltransferase-acetate kinase pathway, acetyl-CoA => acetate (module M00579, complete in this genome)
1. Acetyl-CoA <=> Acetyl phosphate. Acetyl-CoA + Orthophosphate <=> CoA + Acetyl phosphate (R00230, EC 2.3.1.8). Catalysed by phosphate acetyltransferase: pta (MI149_03500).
2. Acetyl phosphate <=> Acetate. ATP + Acetate <=> ADP + Acetyl phosphate (R00315, EC 2.7.2.1). Catalysed by acetate kinase: MI149_03545.

Further reactions
* L-Cysteate => Taurine. L-Cysteate <=> Taurine + CO2 (R01682, EC 4.1.1.15). Catalysed by glutamate decarboxylase: MI149_07195.
* 2-Oxoglutarate + Taurine => L-Glutamate + Sulfoacetaldehyde. Taurine + 2-Oxoglutarate <=> Sulfoacetaldehyde + L-Glutamate (R01684, EC 2.6.1.55). Catalysed by taurine---2-oxoglutarate transaminase: MI149_16180.
* L-Glutamate => 2-Oxoglutarate. L-Glutamate + NAD+ + H2O <=> 2-Oxoglutarate + Ammonia + NADH + H+ (R00243, EC 1.4.1.2). Catalysed by glutamate dehydrogenase: MI149_20845.
* Taurine => 5-L-Glutamyl-taurine. (5-L-Glutamyl)-peptide + Taurine <=> Peptide + 5-L-Glutamyl-taurine (R01687, EC 2.3.2.2). Catalysed by gamma-glutamyltranspeptidase / glutathione hydrolase: MI149_07805.
* L-Alanine <=> Pyruvate. L-Alanine + NAD+ + H2O <=> Pyruvate + Ammonia + NADH + H+ (R00396, EC 1.4.1.1). Catalysed by alanine dehydrogenase: ald (MI149_12000).
* 3-Sulfino-L-alanine => Hypotaurine. 3-Sulfino-L-alanine <=> Hypotaurine + CO2 (R02466, EC 4.1.1.15). Catalysed by glutamate decarboxylase: MI149_07195.

Compounds on the reference map, across all species
Pyruvate; Acetyl-CoA; L-Glutamate; 2-Oxoglutarate; Acetate; L-Alanine; Acetaldehyde; Sulfite; L-Cysteine; Acetyl phosphate; Taurine; L-Cysteate; Hypotaurine; Sulfoacetaldehyde; 3-Sulfino-L-alanine; Cysteamine; Taurocyamine; N-Phosphotaurocyamine; Taurocholate; 2-Hydroxyethanesulfonate; 5-L-Glutamyl-taurine; Aminoacetaldehyde; Sulfoacetate; Sulfoacetyl-CoA

Modules complete in this genome
* Phosphate acetyltransferase-acetate kinase pathway, acetyl-CoA => acetate (M00579)

Related pathways
* Cysteine and methionine metabolism; Cyanoamino acid metabolism; Glutathione metabolism; Pyruvate metabolism; Sulfur metabolism
